Metabolic network rhea_CORGL of Corynebacterium glutamicum (strain ATCC 13032 / DSM 20300 / JCM 1318 / BCRC 11384 / CCUG 27702 / LMG 3730 / NBRC 12168 / NCIMB 10025 / NRRL B-2784 / 534): one group of reactions.

- 4-hydroxy-tetrahydrodipicolinate reductase: (2S,4S)-4-hydroxy-2,3,4,5-tetrahydrodipicolinate + NADH + H(+) <=> NAD(+) + (S)-2,3,4,5-tetrahydrodipicolinate + H2O [generic compartment 1]. Genes: dapB
- 4-hydroxy-tetrahydrodipicolinate reductase: (2S,4S)-4-hydroxy-2,3,4,5-tetrahydrodipicolinate + NADPH + H(+) <=> NADP(+) + (S)-2,3,4,5-tetrahydrodipicolinate + H2O [generic compartment 1]. Genes: dapB
- 4-hydroxy-3-methylbut-2-enyl diphosphate reductase: 2 oxidized [2Fe-2S]-[ferredoxin] + isopentenyl diphosphate + H2O <=> 2 reduced [2Fe-2S]-[ferredoxin] + (2E)-4-hydroxy-3-methylbut-2-enyl diphosphate [generic compartment 1]. Genes: CGL_RS05120
- 4-hydroxy-3-methylbut-2-enyl diphosphate reductase: 2 oxidized [2Fe-2S]-[ferredoxin] + dimethylallyl diphosphate + H2O <=> 2 reduced [2Fe-2S]-[ferredoxin] + (2E)-4-hydroxy-3-methylbut-2-enyl diphosphate [generic compartment 1]. Genes: CGL_RS05120
- (E)-4-hydroxy-3-methylbut-2-enyl-diphosphate synthase (flavodoxin): reduced [flavodoxin] + 2-C-methyl-D-erythritol 2,4-cyclic diphosphate <=> oxidized [flavodoxin] + (2E)-4-hydroxy-3-methylbut-2-enyl diphosphate + H2O [generic compartment 1]. Genes: Cgl2014

Group: Oxidoreductases: acting on CH or CH2 groups (EC 1.17)
